# Cell cycle organisation > organelle division > plastid division > FtsZ prokaryotic-tubulin filaments

Organism: Digitaria exilis
Source: MapMan bin assignment (PLAZA 5.0)

Cell cycle organisation > organelle division > plastid division > FtsZ prokaryotic-tubulin filaments > component FtsZ2 (5):
DexiUA01G0014930, Dexi9B01G0013740, Dexi9A01G0014870, Dexi3A01G0022440, Dexi3B01G0023150

Identifier: 13.6.1.1
Parent bin: Cell cycle organisation > organelle division > plastid division
Child terms with annotated genes: Cell cycle organisation > organelle division > plastid division > FtsZ prokaryotic-tubulin filaments > component FtsZ2 (5)
